EMBL GEMs Lacinutrix himadriensis E4 9a: Murein Biosynthesis
Organism: Lacinutrix himadriensis E4 9a
9 reactions and 6 genes.
The model file names no subsystems; reactions are grouped by the subsystem or pathway that their identifiers have in BiGG, VMH, KEGG or MetaCyc, so a group may be only a fragment of its pathway.

1. Murein D,D-carboxypeptidase (murein5p3p) (periplasm) (MDDCP5pp), EC 3.4.16.4
   H2O + Two linked disacharide pentapeptide and tripeptide murein units (uncrosslinked, middle of chain) → D-Alanine + Two linked disacharide tetrapeptide and tripeptide murein units (uncrosslinked, middle of chain)  (periplasm)

2. Murein polymerizing transglycosylase (MPTG)
   2 Undecaprenyl-diphospho-N-acetylmuramoyl-(N-acetylglucosamine)-L-ala-D-glu-meso-2,6-diaminopimeloyl-D-ala-D-ala [cytosol] → 2 H+ [cytosol] + 2 Undecaprenyl diphosphate [cytosol] + Two linked disacharide pentapeptide murein units (uncrosslinked, middle of chain) [periplasm]
   Genes: WP_055442557.1 or WP_055444050.1 or WP_055444224.1 or WP_083478286.1 or (WP_055444224.1 and WP_055444747.1)

3. Murein crosslinking transpeptidase 1A:(A2pm->D-ala) (periplasm) (MCTP1App)
   Two linked disacharide pentapeptide murein units (uncrosslinked, middle of chain) → D-Alanine + Two disacharide linked murein units, pentapeptide crosslinked tetrapeptide (A2pm->D-ala) (middle of chain)  (periplasm)
   Genes: WP_055444395.1

4. Murein D,D-carboxypeptidase (murein5px4p) (periplasm) (MDDCP1pp), EC 3.4.16.4
   H2O + Two disacharide linked murein units, pentapeptide crosslinked tetrapeptide (A2pm->D-ala) (middle of chain) → D-Alanine + Two disacharide linked murein units, tetrapeptide corsslinked tetrapeptide (A2pm->D-ala) (middle of chain)  (periplasm)

5. Murein crosslinking transpeptidase 1B:(A2pm->A2pm) (periplasm) (MCTP1Bpp)
   Two linked disacharide pentapeptide murein units (uncrosslinked, middle of chain) → D-Alanyl-D-alanine + Two disacharide linked murein units, pentapeptide corsslinked tripeptide (A2pm->A2pm) (middle of chain)  (periplasm)
   Genes: WP_055444395.1

6. Murein L,D-carboxypeptidase (murein5px3p) (periplasm) (MLDCP3App), EC 3.4.17.13
   H2O + Two disacharide linked murein units, pentapeptide corsslinked tripeptide (A2pm->A2pm) (middle of chain) → D-Alanyl-D-alanine + Two disacharide linked murein units, tripeptide crosslinked tripeptide (A2pm->A2pm) (middle of chain)  (periplasm)

7. Murein polymerizing transglycosylase 2 (three linked units) (MPTG2)
   Undecaprenyl-diphospho-N-acetylmuramoyl-(N-acetylglucosamine)-L-ala-D-glu-meso-2,6-diaminopimeloyl-D-ala-D-ala [cytosol] + Two linked disacharide pentapeptide murein units (uncrosslinked, middle of chain) [periplasm] → H+ [cytosol] + Undecaprenyl diphosphate [cytosol] + Three linked disacharide pentapeptide murein units (uncrosslinked, middle of chain) [periplasm]
   Genes: WP_055444224.1 or WP_083478286.1 or (WP_055444224.1 and WP_055444747.1)

8. Murein crosslinking transpeptidase 1A:(A2pm->D-ala) (periplasm) (MCTP2App)
   Three linked disacharide pentapeptide murein units (uncrosslinked, middle of chain) → 2 D-Alanine + Three disacharide linked murein units (pentapeptide crosslinked tetrapeptide (A2pm->D-ala) tetrapeptide corsslinked tetrapeptide (A2pm->D-ala)) (middle of chain)  (periplasm)
   Genes: WP_055444395.1

9. Murein D,D-carboxypeptidase (murein5px4px4p) (periplasm) (MDDCP2pp), EC 3.4.16.4
   H2O + Three disacharide linked murein units (pentapeptide crosslinked tetrapeptide (A2pm->D-ala) tetrapeptide corsslinked tetrapeptide (A2pm->D-ala)) (middle of chain) → D-Alanine + Three disacharide linked murein units (tetrapeptide crosslinked tetrapeptide (A2pm->D-ala) & tetrapeptide corsslinked tetrapeptide (A2pm->D-ala)) (middle of chain)  (periplasm)

Genes: WP_055444395.1, WP_055442557.1, WP_055444050.1, WP_055444224.1, WP_083478286.1, WP_055444747.1